L-valine biosynthesis in Rhodobacter ferrooxidans

Class: Amino-acid biosynthesis. Proteins placed by automatic annotation (unreviewed entries).

Sub-pathway: L-valine from pyruvate
Step 1 of 4: acetolactate synthase (EC 2.2.1.6). Genes: Rsw2DRAFT_1916 (C8S1I8), Rsw2DRAFT_1918 (C8S1J0)
  2 pyruvate + H(+) = (2S)-2-acetolactate + CO2 [RHEA:25249]
Step 2 of 4: ketol-acid reductoisomerase (NADP(+)) (EC 1.1.1.86); ketol-acid reductoisomerase [NAD(P)(+)] (EC 1.1.1.383). Genes: ilvC (Rsw2DRAFT_1521, C8S0E3)
  (2R)-2,3-dihydroxy-3-methylbutanoate + NADP(+) = (2S)-2-acetolactate + NADPH + H(+) [RHEA:22068]
  (2R,3R)-2,3-dihydroxy-3-methylpentanoate + NADP(+) = (S)-2-ethyl-2-hydroxy-3-oxobutanoate + NADPH + H(+) [RHEA:13493]
Step 3 of 4: dihydroxy-acid dehydratase (EC 4.2.1.9). Genes: ilvD (Rsw2DRAFT_0346, C8RX18)
  (2R,3R)-2,3-dihydroxy-3-methylpentanoate = (S)-3-methyl-2-oxopentanoate + H2O [RHEA:27694]
  (2R)-2,3-dihydroxy-3-methylbutanoate = 3-methyl-2-oxobutanoate + H2O [RHEA:24809]
Step 4 of 4: branched-chain-amino-acid transaminase (EC 2.6.1.42). Genes: ilvE (Rsw2DRAFT_3271, C8S5E2)
  L-valine + 2-oxoglutarate = 3-methyl-2-oxobutanoate + L-glutamate [RHEA:24813]
  L-isoleucine + 2-oxoglutarate = (S)-3-methyl-2-oxopentanoate + L-glutamate [RHEA:24801]
  L-leucine + 2-oxoglutarate = 4-methyl-2-oxopentanoate + L-glutamate [RHEA:18321]
